Malonyl-CoA biosynthesis in Methylosinus sporium

Class: Lipid metabolism. Proteins placed by automatic annotation (unreviewed entries).

Sub-pathway: malonyl-CoA from acetyl-CoA
Step 1 of 1: biotin carboxylase (EC 6.3.4.14). Genes: accC (C5689_03455, A0A2U1SUC1)
  N(6)-biotinyl-L-lysyl-[protein] + hydrogencarbonate + ATP = N(6)-carboxybiotinyl-L-lysyl-[protein] + ADP + phosphate + H(+) [RHEA:13501]
Step 1 of 1: acetyl-CoA carboxytransferase (EC 2.1.3.15). Genes: accD (C5689_09270, A0A2U1SR68), accA (C5689_05835, A0A2U1STM1)
  N(6)-carboxybiotinyl-L-lysyl-[protein] + acetyl-CoA = N(6)-biotinyl-L-lysyl-[protein] + malonyl-CoA [RHEA:54728]
